Glutathione biosynthesis in Pseudomonas graminis

Class: Sulfur metabolism. Proteins placed by automatic annotation (unreviewed entries).

Sub-pathway: glutathione from L-cysteine and L-glutamate
Step 1 of 2: glutamate--cysteine ligase (EC 6.3.2.2). Genes: gshA (FX982_01723, A0A6M8M7H9)
  L-cysteine + L-glutamate + ATP = gamma-L-glutamyl-L-cysteine + ADP + phosphate + H(+) [RHEA:13285]
Step 2 of 2: glutathione synthase (EC 6.3.2.3). Genes: gshB (FX982_01260, A0A6M8MJG4)
  gamma-L-glutamyl-L-cysteine + glycine + ATP = glutathione + ADP + phosphate + H(+) [RHEA:13557]
